IMP biosynthesis via de novo pathway in Asanoa ishikariensis

Class: Purine metabolism. Proteins placed by automatic annotation (unreviewed entries).

Sub-pathway: IMP from 5-formamido-1-(5-phospho-D-ribosyl)imidazole-4-carboxamide
Step 1 of 1: IMP cyclohydrolase (EC 3.5.4.10); phosphoribosylaminoimidazolecarboxamide formyltransferase (EC 2.1.2.3). Genes: purH (SAMN05421684_1192, A0A1H3M6Z8)
  IMP + H2O = 5-formamido-1-(5-phospho-D-ribosyl)imidazole-4-carboxamide [RHEA:18445]
  (6R)-10-formyltetrahydrofolate + 5-amino-1-(5-phospho-beta-D-ribosyl)imidazole-4-carboxamide = 5-formamido-1-(5-phospho-D-ribosyl)imidazole-4-carboxamide + (6S)-5,6,7,8-tetrahydrofolate [RHEA:22192]

Sub-pathway: N(1)-(5-phospho-D-ribosyl)glycinamide from 5-phospho-alpha-D-ribose 1-diphosphate
Step 1 of 2: amidophosphoribosyltransferase (EC 2.4.2.14). Genes: purF (SAMN05421684_0363, A0A1H3KVN1)
  5-phospho-beta-D-ribosylamine + L-glutamate + diphosphate = 5-phospho-alpha-D-ribose 1-diphosphate + L-glutamine + H2O [RHEA:14905]
Step 2 of 2: phosphoribosylamine--glycine ligase (EC 6.3.4.13). Genes: purD (SAMN05421684_8250, A0A1H3UXD5)
  5-phospho-beta-D-ribosylamine + glycine + ATP = N(1)-(5-phospho-beta-D-ribosyl)glycinamide + ADP + phosphate + H(+) [RHEA:17453]

Sub-pathway: N(2)-formyl-N(1)-(5-phospho-D-ribosyl)glycinamide from N(1)-(5-phospho-D-ribosyl)glycinamide (10-formyl THF route)
Step 1 of 1: phosphoribosylglycinamide formyltransferase 1 (EC 2.1.2.2). Genes: purN (SAMN05421684_1191, A0A1H3M588)
  N(1)-(5-phospho-beta-D-ribosyl)glycinamide + (6R)-10-formyltetrahydrofolate = N(2)-formyl-N(1)-(5-phospho-beta-D-ribosyl)glycinamide + (6S)-5,6,7,8-tetrahydrofolate + H(+) [RHEA:15053]

Sub-pathway: 5-amino-1-(5-phospho-D-ribosyl)imidazole from N(2)-formyl-N(1)-(5-phospho-D-ribosyl)glycinamide
Step 1 of 2: phosphoribosylformylglycinamidine synthase (EC 6.3.5.3). Genes: purS (SAMN05421684_0358, A0A1H3KUW0), purL (SAMN05421684_0360, A0A1H3KV04)
  N(2)-formyl-N(1)-(5-phospho-beta-D-ribosyl)glycinamide + L-glutamine + ATP + H2O = 2-formamido-N(1)-(5-O-phospho-beta-D-ribosyl)acetamidine + L-glutamate + ADP + phosphate + H(+) [RHEA:17129]
Step 1 of 2: phosphoribosylformylglycinamidine synthase (EC 6.3.5.3); glutaminase (EC 3.5.1.2). Genes: purQ (SAMN05421684_0359, A0A1H3KVG6)
  N(2)-formyl-N(1)-(5-phospho-beta-D-ribosyl)glycinamide + L-glutamine + ATP + H2O = 2-formamido-N(1)-(5-O-phospho-beta-D-ribosyl)acetamidine + L-glutamate + ADP + phosphate + H(+) [RHEA:17129]
  L-glutamine + H2O = L-glutamate + NH4(+) [RHEA:15889]
Step 2 of 2: phosphoribosylformylglycinamidine cyclo-ligase (EC 6.3.3.1). Genes: purM (SAMN05421684_0364, A0A1H3KWG0)
  2-formamido-N(1)-(5-O-phospho-beta-D-ribosyl)acetamidine + ATP = 5-amino-1-(5-phospho-beta-D-ribosyl)imidazole + ADP + phosphate + H(+) [RHEA:23032]

Sub-pathway: 5-amino-1-(5-phospho-D-ribosyl)imidazole-4-carboxylate from 5-amino-1-(5-phospho-D-ribosyl)imidazole (N5-CAIR route)
Step 1 of 2: 5-(carboxyamino)imidazole ribonucleotide synthase (EC 6.3.4.18). Genes: purK (SAMN05421684_1304, A0A1H3MBK0)
  5-amino-1-(5-phospho-beta-D-ribosyl)imidazole + hydrogencarbonate + ATP = 5-carboxyamino-1-(5-phospho-D-ribosyl)imidazole + ADP + phosphate + 2 H(+) [RHEA:19317]
Step 2 of 2: 5-(carboxyamino)imidazole ribonucleotide mutase (EC 5.4.99.18). Genes: purE (SAMN05421684_1305, A0A1H3MD28)
  5-carboxyamino-1-(5-phospho-D-ribosyl)imidazole + H(+) = 5-amino-1-(5-phospho-D-ribosyl)imidazole-4-carboxylate [RHEA:13193]

Sub-pathway: 5-amino-1-(5-phospho-D-ribosyl)imidazole-4-carboxamide from 5-amino-1-(5-phospho-D-ribosyl)imidazole-4-carboxylate
Step 1 of 2: phosphoribosylaminoimidazolesuccinocarboxamide synthase (EC 6.3.2.6). Genes: purC (SAMN05421684_3347, A0A1H3R037)
  5-amino-1-(5-phospho-D-ribosyl)imidazole-4-carboxylate + L-aspartate + ATP = (2S)-2-[5-amino-1-(5-phospho-beta-D-ribosyl)imidazole-4-carboxamido]succinate + ADP + phosphate + 2 H(+) [RHEA:22628]
Step 2 of 2: adenylosuccinate lyase (EC 4.3.2.2). Genes: SAMN05421684_0355 (A0A1H3KV54)
  N(6)-(1,2-dicarboxyethyl)-AMP = fumarate + AMP [RHEA:16853]
  (2S)-2-[5-amino-1-(5-phospho-beta-D-ribosyl)imidazole-4-carboxamido]succinate = 5-amino-1-(5-phospho-beta-D-ribosyl)imidazole-4-carboxamide + fumarate [RHEA:23920]
